Regulon: ORGLA02G0312200 targets (part 2 of 5)
Species: Oryza glaberrima
Database: PlantRegMap
Method: promoter motif matches that lie in conserved elements or pass the FunTFBS conservation filter

Targets with a functional binding site (FunTFBS), continued:
ORGLA07G0103900, ORGLA07G0105800, ORGLA07G0112400, ORGLA07G0115200, ORGLA07G0115500, ORGLA07G0117100, ORGLA07G0119000, ORGLA07G0121500, ORGLA07G0127200, ORGLA07G0142100, ORGLA07G0143400, ORGLA07G0149700, ORGLA07G0150100, ORGLA07G0154400, ORGLA07G0154900, ORGLA07G0155000, ORGLA07G0155300, ORGLA07G0156600, ORGLA07G0156700, ORGLA07G0160100, ORGLA07G0160600, ORGLA07G0160700, ORGLA07G0161500, ORGLA07G0162400, ORGLA07G0163500,
ORGLA07G0174300, ORGLA07G0174400, ORGLA07G0175500, ORGLA07G0176800, ORGLA07G0178400, ORGLA07G0179200, ORGLA07G0179500, ORGLA07G0181200, ORGLA07G0182100, ORGLA07G0187600, ORGLA07G0189300, ORGLA07G0191500, ORGLA07G0192300, ORGLA07G0192400, ORGLA07G0193800, ORGLA07G0194100, ORGLA07G0195400, ORGLA07G0196600, ORGLA07G0196900, ORGLA07G0197400, ORGLA07G0199200, ORGLA07G0203600, ORGLA07G0204900, ORGLA07G0207500, ORGLA07G0208200,
ORGLA07G0208500, ORGLA07G0209800, ORGLA07G0210700, ORGLA07G0211100, ORGLA07G0211400, ORGLA07G0211800, ORGLA07G0213600, ORGLA07G0216400, ORGLA07G0216600, ORGLA07G0217200, ORGLA07G0218700, ORGLA07G0219000, ORGLA07G0222900, ORGLA07G0223700, ORGLA07G0228200, ORGLA07G0230900, ORGLA07G0231900, ORGLA07G0234400, ORGLA07G0235500, ORGLA07G0239000, ORGLA07G0243400, ORGLA07G0243900, ORGLA07G0244000, ORGLA07G0244900, ORGLA07G0245000,
ORGLA07G0245800, ORGLA07G0245900, ORGLA07G0252000, ORGLA07G0252200, ORGLA07G0254700, ORGLA07G0258100, ORGLA07G0259500, ORGLA07G0262700, ORGLA07G0263000, ORGLA07G0264700, ORGLA07G0265900, ORGLA07G0266100, ORGLA07G0266300, ORGLA07G0266600, ORGLA07G0267500, ORGLA08G0001300, ORGLA08G0001900, ORGLA08G0003700, ORGLA08G0005100, ORGLA08G0005200, ORGLA08G0005500, ORGLA08G0006700, ORGLA08G0008100, ORGLA08G0008500, ORGLA08G0012400,
ORGLA08G0012900, ORGLA08G0014700, ORGLA08G0015200, ORGLA08G0018600, ORGLA08G0021200, ORGLA08G0024400, ORGLA08G0025900, ORGLA08G0026200, ORGLA08G0028300, ORGLA08G0028900, ORGLA08G0037800, ORGLA08G0041300, ORGLA08G0044600, ORGLA08G0052300, ORGLA08G0055400, ORGLA08G0057000, ORGLA08G0057700, ORGLA08G0057900, ORGLA08G0058200, ORGLA08G0063100, ORGLA08G0063300, ORGLA08G0069500, ORGLA08G0074600, ORGLA08G0076200, ORGLA08G0077800,
ORGLA08G0084000, ORGLA08G0085000, ORGLA08G0088000, ORGLA08G0088200, ORGLA08G0092500, ORGLA08G0099600, ORGLA08G0101700, ORGLA08G0107900, ORGLA08G0109100, ORGLA08G0110000, ORGLA08G0111700, ORGLA08G0112200, ORGLA08G0113100, ORGLA08G0115100, ORGLA08G0116600, ORGLA08G0122300, ORGLA08G0124600, ORGLA08G0126500, ORGLA08G0129900, ORGLA08G0130900, ORGLA08G0135300, ORGLA08G0136500, ORGLA08G0137500, ORGLA08G0138700, ORGLA08G0141100,
ORGLA08G0145800, ORGLA08G0154900, ORGLA08G0156100, ORGLA08G0157600, ORGLA08G0158200, ORGLA08G0158700, ORGLA08G0161200, ORGLA08G0162600, ORGLA08G0163900, ORGLA08G0167900, ORGLA08G0170400, ORGLA08G0174700, ORGLA08G0179900, ORGLA08G0183000, ORGLA08G0184100, ORGLA08G0184200, ORGLA08G0185000, ORGLA08G0186900, ORGLA08G0187300, ORGLA08G0187800, ORGLA08G0189300, ORGLA08G0189500, ORGLA08G0189800, ORGLA08G0190500, ORGLA08G0190600,
ORGLA08G0193000, ORGLA08G0195500, ORGLA08G0211400, ORGLA08G0212400, ORGLA08G0212600, ORGLA08G0216700, ORGLA08G0217200, ORGLA08G0218400, ORGLA08G0218700, ORGLA08G0218800, ORGLA08G0219000, ORGLA08G0219300, ORGLA08G0219600, ORGLA08G0224200, ORGLA08G0225700, ORGLA08G0226000, ORGLA08G0227500, ORGLA08G0227600, ORGLA08G0230300, ORGLA08G0230800, ORGLA08G0231100, ORGLA08G0232300, ORGLA08G0234300, ORGLA09G0001900, ORGLA09G0004000,
ORGLA09G0005500, ORGLA09G0006600, ORGLA09G0006900, ORGLA09G0011200, ORGLA09G0013700, ORGLA09G0014600, ORGLA09G0018600, ORGLA09G0019100, ORGLA09G0023400, ORGLA09G0023500, ORGLA09G0023700, ORGLA09G0034500, ORGLA09G0035200, ORGLA09G0039300, ORGLA09G0048500, ORGLA09G0050100, ORGLA09G0057000, ORGLA09G0057300, ORGLA09G0057400, ORGLA09G0058000, ORGLA09G0060900, ORGLA09G0061400, ORGLA09G0062500, ORGLA09G0063800, ORGLA09G0064300,
ORGLA09G0066600, ORGLA09G0071800, ORGLA09G0074000, ORGLA09G0075900, ORGLA09G0076000, ORGLA09G0078100, ORGLA09G0079400, ORGLA09G0083800, ORGLA09G0087000, ORGLA09G0090100, ORGLA09G0091100, ORGLA09G0094200, ORGLA09G0095000, ORGLA09G0095500, ORGLA09G0095700, ORGLA09G0097500, ORGLA09G0099300, ORGLA09G0102000, ORGLA09G0102700, ORGLA09G0105400, ORGLA09G0106700, ORGLA09G0106900, ORGLA09G0108000, ORGLA09G0109900, ORGLA09G0110200,
ORGLA09G0114500, ORGLA09G0114900, ORGLA09G0115800, ORGLA09G0117300, ORGLA09G0119500, ORGLA09G0120300, ORGLA09G0120900, ORGLA09G0121400, ORGLA09G0122000, ORGLA09G0122100, ORGLA09G0122200, ORGLA09G0122800, ORGLA09G0123700, ORGLA09G0124200, ORGLA09G0126100, ORGLA09G0126500, ORGLA09G0130100, ORGLA09G0131200, ORGLA09G0134400, ORGLA09G0135300, ORGLA09G0136600, ORGLA09G0137300, ORGLA09G0137500, ORGLA09G0138400, ORGLA09G0139000,
ORGLA09G0139700, ORGLA09G0140900, ORGLA09G0141000, ORGLA09G0143400, ORGLA09G0143700, ORGLA09G0144000, ORGLA09G0144800, ORGLA09G0145300, ORGLA09G0148300, ORGLA09G0150200, ORGLA09G0154100, ORGLA09G0154500, ORGLA09G0157500, ORGLA09G0158100, ORGLA09G0169600, ORGLA09G0179100, ORGLA09G0180000, ORGLA09G0181300, ORGLA09G0181400, ORGLA10G0000900, ORGLA10G0001700, ORGLA10G0002000, ORGLA10G0005500, ORGLA10G0015500, ORGLA10G0016700,
ORGLA10G0017300, ORGLA10G0020400, ORGLA10G0020500, ORGLA10G0020600, ORGLA10G0024600, ORGLA10G0024700, ORGLA10G0025800, ORGLA10G0032900, ORGLA10G0034800, ORGLA10G0037400, ORGLA10G0040300, ORGLA10G0042500, ORGLA10G0050500, ORGLA10G0054900, ORGLA10G0062200, ORGLA10G0066900, ORGLA10G0067500, ORGLA10G0067600, ORGLA10G0067900, ORGLA10G0068500, ORGLA10G0069100, ORGLA10G0070900, ORGLA10G0071800, ORGLA10G0072800, ORGLA10G0073500,
ORGLA10G0074000, ORGLA10G0077900, ORGLA10G0078800, ORGLA10G0082900, ORGLA10G0083100, ORGLA10G0085800, ORGLA10G0088500, ORGLA10G0090300, ORGLA10G0094400, ORGLA10G0098600, ORGLA10G0102100, ORGLA10G0103200, ORGLA10G0105200, ORGLA10G0113000, ORGLA10G0113100, ORGLA10G0115800, ORGLA10G0120000, ORGLA10G0123400, ORGLA10G0124000, ORGLA10G0125100, ORGLA10G0129400, ORGLA10G0131000, ORGLA10G0132700, ORGLA10G0133100, ORGLA10G0135700,
ORGLA10G0135800, ORGLA10G0137200, ORGLA10G0138900, ORGLA10G0139800, ORGLA10G0140400, ORGLA10G0140800, ORGLA10G0141400, ORGLA10G0142000, ORGLA10G0143900, ORGLA10G0144200, ORGLA10G0144900, ORGLA10G0150600, ORGLA10G0150800, ORGLA10G0157900, ORGLA11G0002600, ORGLA11G0002700, ORGLA11G0003100, ORGLA11G0013400, ORGLA11G0016000, ORGLA11G0020800, ORGLA11G0028100, ORGLA11G0029100, ORGLA11G0032900, ORGLA11G0033000, ORGLA11G0034400,
ORGLA11G0034800, ORGLA11G0037900, ORGLA11G0039500, ORGLA11G0040200, ORGLA11G0041900, ORGLA11G0044700, ORGLA11G0045100, ORGLA11G0045200, ORGLA11G0045300, ORGLA11G0045400, ORGLA11G0046000, ORGLA11G0050500, ORGLA11G0051000, ORGLA11G0051900, ORGLA11G0052200, ORGLA11G0053300, ORGLA11G0054300, ORGLA11G0054600, ORGLA11G0054900, ORGLA11G0062400, ORGLA11G0067700, ORGLA11G0068500, ORGLA11G0069600, ORGLA11G0070300, ORGLA11G0073300,
ORGLA11G0086900, ORGLA11G0090000, ORGLA11G0090500, ORGLA11G0095700, ORGLA11G0099800, ORGLA11G0101100, ORGLA11G0105300, ORGLA11G0111600, ORGLA11G0112800, ORGLA11G0115300, ORGLA11G0115800, ORGLA11G0118200, ORGLA11G0121600, ORGLA11G0125200, ORGLA11G0129200, ORGLA11G0132400, ORGLA11G0134600, ORGLA11G0135500, ORGLA11G0137900, ORGLA11G0139500, ORGLA11G0143000, ORGLA11G0145900, ORGLA11G0146900, ORGLA11G0150300, ORGLA11G0152900,
ORGLA11G0157600, ORGLA11G0160100, ORGLA11G0160900, ORGLA11G0161900, ORGLA11G0164700, ORGLA11G0171000, ORGLA11G0171100, ORGLA11G0173400, ORGLA11G0175900, ORGLA11G0186900, ORGLA11G0187500, ORGLA11G0188200, ORGLA11G0188400, ORGLA11G0189900, ORGLA11G0199400, ORGLA11G0200100, ORGLA11G0209500, ORGLA11G0209800, ORGLA11G0209900, ORGLA11G0213700, ORGLA11G0214900, ORGLA11G0215100, ORGLA11G0215400, ORGLA12G0001300, ORGLA12G0002800,
ORGLA12G0006400, ORGLA12G0007200, ORGLA12G0008300, ORGLA12G0011900, ORGLA12G0012000, ORGLA12G0018500, ORGLA12G0022700, ORGLA12G0023100, ORGLA12G0024900, ORGLA12G0030100, ORGLA12G0031500, ORGLA12G0036500, ORGLA12G0036700, ORGLA12G0037100, ORGLA12G0037500, ORGLA12G0041900, ORGLA12G0044100, ORGLA12G0045300, ORGLA12G0046700, ORGLA12G0049300, ORGLA12G0049700, ORGLA12G0051600, ORGLA12G0053300, ORGLA12G0061000, ORGLA12G0061400,
ORGLA12G0064900, ORGLA12G0071900, ORGLA12G0072100, ORGLA12G0075400, ORGLA12G0076000, ORGLA12G0077500, ORGLA12G0080400, ORGLA12G0085600, ORGLA12G0085800, ORGLA12G0088800, ORGLA12G0089600, ORGLA12G0089800, ORGLA12G0090000, ORGLA12G0093200, ORGLA12G0094500, ORGLA12G0095400, ORGLA12G0095700, ORGLA12G0097100, ORGLA12G0098900, ORGLA12G0101600, ORGLA12G0106200, ORGLA12G0111000, ORGLA12G0114300, ORGLA12G0115000, ORGLA12G0115500,
ORGLA12G0116300, ORGLA12G0117000, ORGLA12G0117100, ORGLA12G0123200, ORGLA12G0124400, ORGLA12G0125800, ORGLA12G0127800, ORGLA12G0132600, ORGLA12G0135600, ORGLA12G0136400, ORGLA12G0137700, ORGLA12G0140300, ORGLA12G0144600, ORGLA12G0146000, ORGLA12G0146600, ORGLA12G0148100, ORGLA12G0149600, ORGLA12G0152800, ORGLA12G0153000, ORGLA12G0153800, ORGLA12G0155200, ORGLA12G0155300, ORGLA12G0160800, ORGLA12G0161400, ORGLA12G0161500,
ORGLA12G0163000, ORGLA12G0163900, ORGLA12G0165100, ORGLA12G0165800, ORGLA12G0174800, ORGLA12G0175500, ORGLA12G0181000, ORGLA12G0182000, ORGLA12G0182900, ORGLA12G0184000, ORGLA12G0190900, ORGLA12G0192100, ORGLA12G0193900, ORGLA12G0196400, ORGLA12G0197600, ORGLA12G0202100, ORGLA12G0203000, ORGLA12G0203900, ORGLA12G0205100, PFK

Targets with a motif in a conserved element (5605):
eif(iso)4g, EPlOGLG00000000050, EPlOGLG00000000737, EPlOGLG00000000767, EPlOGLG00000000781, EPlOGLG00000000811, EPlOGLG00000000827, EPlOGLG00000001023, EPlOGLG00000001115, EPlOGLG00000001171, EPlOGLG00000001175, EPlOGLG00000001266, EPlOGLG00000001503, EPlOGLG00000001505, EPlOGLG00000001558, EPlOGLG00000001591, EPlOGLG00000001601, EPlOGLG00000001612, EPlOGLG00000001615, EPlOGLG00000001623, EPlOGLG00000001627, EPlOGLG00000001631, EPlOGLG00000001660, EPlOGLG00000001664, EPlOGLG00000001737,
EPlOGLG00000001783, EPlOGLG00000001784, EPlOGLG00000001788, EPlOGLG00000001795, EPlOGLG00000001803, EPlOGLG00000001806, EPlOGLG00000001811, EPlOGLG00000001821, EPlOGLG00000001824, EPlOGLG00000001832, EPlOGLG00000001839, EPlOGLG00000001857, EPlOGLG00000001867, EPlOGLG00000001874, EPlOGLG00000001897, EPlOGLG00000001899, EPlOGLG00000001945, EPlOGLG00000001952, EPlOGLG00000001953, EPlOGLG00000001954, EPlOGLG00000001966, EPlOGLG00000001983, EPlOGLG00000001984, EPlOGLG00000001985, EPlOGLG00000001993,
EPlOGLG00000001995, EPlOGLG00000002099, EPlOGLG00000002101, EPlOGLG00000002103, EPlOGLG00000002107, EPlOGLG00000002186, EPlOGLG00000002214, EPlOGLG00000002272, EPlOGLG00000002309, EPlOGLG00000002318, EPlOGLG00000002326, EPlOGLG00000002327, EPlOGLG00000002343, EPlOGLG00000002351, EPlOGLG00000002367, EPlOGLG00000002443, EPlOGLG00000002525, EPlOGLG00000002584, EPlOGLG00000002620, EPlOGLG00000002636, EPlOGLG00000002660, EPlOGLG00000002908, EPlOGLG00000002929, EPlOGLG00000003057, EPlOGLG00000003092,
EPlOGLG00000003105, EPlOGLG00000003108, EPlOGLG00000003139, EPlOGLG00000003160, EPlOGLG00000003163, EPlOGLG00000003175, EPlOGLG00000003595, EPlOGLG00000003730, EPlOGLG00000003913, EPlOGLG00000003914, EPlOGLG00000004011, EPlOGLG00000004082, EPlOGLG00000004143, EPlOGLG00000004225, EPlOGLG00000004256, EPlOGLG00000004321, EPlOGLG00000004324, EPlOGLG00000004339, EPlOGLG00000004358, EPlOGLG00000004421, EPlOGLG00000004450, EPlOGLG00000004454, EPlOGLG00000004460, EPlOGLG00000004463, EPlOGLG00000004470,
EPlOGLG00000004514, EPlOGLG00000004630, EPlOGLG00000004770, EPlOGLG00000004797, EPlOGLG00000004856, EPlOGLG00000004877, EPlOGLG00000004914, EPlOGLG00000004974, EPlOGLG00000005099, EPlOGLG00000005134, EPlOGLG00000005387, EPlOGLG00000005605, EPlOGLG00000005643, EPlOGLG00000005652, EPlOGLG00000005716, EPlOGLG00000005718, EPlOGLG00000005766, EPlOGLG00000005777, EPlOGLG00000005830, EPlOGLG00000005890, EPlOGLG00000006001, EPlOGLG00000006142, EPlOGLG00000006181, EPlOGLG00000006229, EPlOGLG00000006297,
EPlOGLG00000006324, EPlOGLG00000006532, EPlOGLG00000006630, EPlOGLG00000006660, EPlOGLG00000006695, EPlOGLG00000006697, EPlOGLG00000006863, EPlOGLG00000006885, EPlOGLG00000006988, EPlOGLG00000007025, EPlOGLG00000007039, EPlOGLG00000007093, EPlOGLG00000007140, EPlOGLG00000007186, EPlOGLG00000007217, EPlOGLG00000007281, EPlOGLG00000007459, EPlOGLG00000007463, EPlOGLG00000007525, EPlOGLG00000007605, EPlOGLG00000007614, EPlOGLG00000007640, EPlOGLG00000007805, EPlOGLG00000007845, EPlOGLG00000007880,
EPlOGLG00000007946, EPlOGLG00000008010, EPlOGLG00000008085, EPlOGLG00000008096, EPlOGLG00000008105, EPlOGLG00000008116, EPlOGLG00000008150, EPlOGLG00000008247, EPlOGLG00000008416, EPlOGLG00000008457, EPlOGLG00000008464, EPlOGLG00000008605, EPlOGLG00000008643, EPlOGLG00000008646, EPlOGLG00000008720, EPlOGLG00000008772, EPlOGLG00000008811, EPlOGLG00000008925, EPlOGLG00000008945, EPlOGLG00000009242, EPlOGLG00000009281, EPlOGLG00000009293, EPlOGLG00000009362, EPlOGLG00000009389, EPlOGLG00000009442,
EPlOGLG00000009479, EPlOGLG00000009540, EPlOGLG00000009584, EPlOGLG00000009655, EPlOGLG00000009758, EPlOGLG00000009768, EPlOGLG00000009806, EPlOGLG00000009814, EPlOGLG00000009841, EPlOGLG00000010111, EPlOGLG00000010141, EPlOGLG00000010229, EPlOGLG00000010273, EPlOGLG00000010300, EPlOGLG00000010327, EPlOGLG00000010492, EPlOGLG00000010665, EPlOGLG00000010712, EPlOGLG00000010735, EPlOGLG00000010916, EPlOGLG00000010943, EPlOGLG00000011003, EPlOGLG00000011276, EPlOGLG00000011331, EPlOGLG00000011398,
EPlOGLG00000011414, EPlOGLG00000011417, EPlOGLG00000011460, EPlOGLG00000011484, EPlOGLG00000011619, EPlOGLG00000011649, EPlOGLG00000011701, EPlOGLG00000011772, EPlOGLG00000011812, EPlOGLG00000011941, EPlOGLG00000011944, EPlOGLG00000011973, EPlOGLG00000012002, EPlOGLG00000012026, EPlOGLG00000012031, EPlOGLG00000012092, EPlOGLG00000012260, EPlOGLG00000012315, EPlOGLG00000012384, EPlOGLG00000012424, EPlOGLG00000012441, EPlOGLG00000012481, EPlOGLG00000012681, EPlOGLG00000012807, EPlOGLG00000012875,
EPlOGLG00000012893, EPlOGLG00000013187, EPlOGLG00000013197, EPlOGLG00000013217, EPlOGLG00000013234, EPlOGLG00000013263, EPlOGLG00000013423, EPlOGLG00000013450, EPlOGLG00000013599, EPlOGLG00000013610, EPlOGLG00000013630, EPlOGLG00000013651, EPlOGLG00000013733, EPlOGLG00000013741, EPlOGLG00000013796, EPlOGLG00000013864, EPlOGLG00000013972, EPlOGLG00000014442, EPlOGLG00000014517, EPlOGLG00000014605, EPlOGLG00000014663, EPlOGLG00000014806, EPlOGLG00000014838, EPlOGLG00000014937, EPlOGLG00000014954,
EPlOGLG00000015025, EPlOGLG00000015028, EPlOGLG00000015030, EPlOGLG00000015040, EPlOGLG00000015168, EPlOGLG00000015255, EPlOGLG00000015257, EPlOGLG00000015305, EPlOGLG00000015557, EPlOGLG00000015591, EPlOGLG00000015639, EPlOGLG00000015649, EPlOGLG00000015662, EPlOGLG00000015663, EPlOGLG00000015667, EPlOGLG00000015686, EPlOGLG00000015690, EPlOGLG00000015753, EPlOGLG00000015801, EPlOGLG00000015880, EPlOGLG00000015978, EPlOGLG00000016021, EPlOGLG00000016127, EPlOGLG00000016140, EPlOGLG00000016142,
EPlOGLG00000016163, EPlOGLG00000016188, EPlOGLG00000016208, EPlOGLG00000016316, EPlOGLG00000016354, EPlOGLG00000016443, EPlOGLG00000016469, EPlOGLG00000016475, EPlOGLG00000016527, EPlOGLG00000016565, EPlOGLG00000016645, EPlOGLG00000016659, EPlOGLG00000016726, EPlOGLG00000016756, EPlOGLG00000016841, EPlOGLG00000016847, EPlOGLG00000016938, EPlOGLG00000016981, EPlOGLG00000017003, EPlOGLG00000017019, EPlOGLG00000017028, EPlOGLG00000017099, EPlOGLG00000017168, EPlOGLG00000017181, EPlOGLG00000017188,
EPlOGLG00000017230, EPlOGLG00000017235, EPlOGLG00000017240, EPlOGLG00000017262, EPlOGLG00000017380, EPlOGLG00000017403, EPlOGLG00000017421, EPlOGLG00000017435, EPlOGLG00000017440, EPlOGLG00000017479, EPlOGLG00000017481, EPlOGLG00000017558, EPlOGLG00000017580, EPlOGLG00000017613, EPlOGLG00000017665, EPlOGLG00000017725, EPlOGLG00000017726, EPlOGLG00000017729, EPlOGLG00000017742, EPlOGLG00000017773, EPlOGLG00000017849, EPlOGLG00000017953, EPlOGLG00000017970, EPlOGLG00000017979, EPlOGLG00000017994,
EPlOGLG00000018030, EPlOGLG00000018105, EPlOGLG00000018182, EPlOGLG00000018274, EPlOGLG00000018300, EPlOGLG00000018312, EPlOGLG00000018330, EPlOGLG00000018442, EPlOGLG00000018443, EPlOGLG00000018447, EPlOGLG00000018451, EPlOGLG00000018454, EPlOGLG00000018475, EPlOGLG00000018479, EPlOGLG00000018485, EPlOGLG00000018487, EPlOGLG00000018597, EPlOGLG00000018607, EPlOGLG00000018626, EPlOGLG00000018710, EPlOGLG00000018796, EPlOGLG00000018811, EPlOGLG00000018814, EPlOGLG00000018815, EPlOGLG00000018817,
EPlOGLG00000018837, EPlOGLG00000018838, EPlOGLG00000018844, EPlOGLG00000018848, EPlOGLG00000018849, EPlOGLG00000018865, EPlOGLG00000018869, EPlOGLG00000018878, EPlOGLG00000018922, EPlOGLG00000018923, EPlOGLG00000018926, EPlOGLG00000018976, EPlOGLG00000019090, EPlOGLG00000019131, EPlOGLG00000019234, EPlOGLG00000019239, EPlOGLG00000019365, EPlOGLG00000019370, EPlOGLG00000019372, EPlOGLG00000019380, EPlOGLG00000019385, EPlOGLG00000019412, EPlOGLG00000019426, EPlOGLG00000019546, EPlOGLG00000019577,
EPlOGLG00000019615, EPlOGLG00000019625, EPlOGLG00000019672, EPlOGLG00000019694, EPlOGLG00000019711, EPlOGLG00000019743, EPlOGLG00000019791, EPlOGLG00000019815, EPlOGLG00000019842, EPlOGLG00000019856, EPlOGLG00000019865, EPlOGLG00000019879, EPlOGLG00000019887, EPlOGLG00000019891, EPlOGLG00000019900, EPlOGLG00000019907, EPlOGLG00000019908, EPlOGLG00000019910, EPlOGLG00000019925, EPlOGLG00000019936, EPlOGLG00000019939, EPlOGLG00000019945, EPlOGLG00000019946, EPlOGLG00000019954, EPlOGLG00000019965,
EPlOGLG00000019967, EPlOGLG00000019970, EPlOGLG00000019973, EPlOGLG00000019976, EPlOGLG00000019985, EPlOGLG00000020008, EPlOGLG00000020011, EPlOGLG00000020019, EPlOGLG00000020022, EPlOGLG00000020028, EPlOGLG00000020029, EPlOGLG00000020039, EPlOGLG00000020044, EPlOGLG00000020054, EPlOGLG00000020058, EPlOGLG00000020065, EPlOGLG00000020074, EPlOGLG00000020100, EPlOGLG00000020124, EPlOGLG00000020130, EPlOGLG00000020131, EPlOGLG00000020137, EPlOGLG00000020151, EPlOGLG00000020156, EPlOGLG00000020160,
EPlOGLG00000020168, EPlOGLG00000020169, EPlOGLG00000020174, EPlOGLG00000020177, EPlOGLG00000020186, EPlOGLG00000020194, EPlOGLG00000020199, EPlOGLG00000020205, EPlOGLG00000020208, EPlOGLG00000020223, EPlOGLG00000020231, EPlOGLG00000020268, EPlOGLG00000020289, EPlOGLG00000020290, EPlOGLG00000020296, EPlOGLG00000020302, EPlOGLG00000020337, EPlOGLG00000020467, EPlOGLG00000020496, EPlOGLG00000020503, EPlOGLG00000020518, EPlOGLG00000020525, EPlOGLG00000020634, EPlOGLG00000020655, EPlOGLG00000020689,
EPlOGLG00000020791, EPlOGLG00000020824, EPlOGLG00000020861, EPlOGLG00000020900, EPlOGLG00000020932, EPlOGLG00000020942, EPlOGLG00000020976, EPlOGLG00000020985, EPlOGLG00000021023, EPlOGLG00000021060, EPlOGLG00000021154, EPlOGLG00000021207, EPlOGLG00000021304, EPlOGLG00000021363, EPlOGLG00000021378, EPlOGLG00000021454, EPlOGLG00000021567, EPlOGLG00000021683, EPlOGLG00000021748, EPlOGLG00000021764, EPlOGLG00000021769, EPlOGLG00000021788, EPlOGLG00000021812, EPlOGLG00000021821, EPlOGLG00000021899,
EPlOGLG00000021919, EPlOGLG00000021971, EPlOGLG00000022303, EPlOGLG00000022386, EPlOGLG00000022426, EPlOGLG00000022512, EPlOGLG00000022625, EPlOGLG00000022725, EPlOGLG00000022747, EPlOGLG00000022796, EPlOGLG00000022895, EPlOGLG00000022977, EPlOGLG00000023045, EPlOGLG00000023104, EPlOGLG00000023123, EPlOGLG00000023131, EPlOGLG00000023218, EPlOGLG00000023392, EPlOGLG00000023438, EPlOGLG00000023444, EPlOGLG00000023465, EPlOGLG00000023477, EPlOGLG00000023633, EPlOGLG00000023725, EPlOGLG00000023790,
EPlOGLG00000023853, EPlOGLG00000023916, EPlOGLG00000023947, EPlOGLG00000023950, EPlOGLG00000023970, EPlOGLG00000023971, EPlOGLG00000023988, EPlOGLG00000024001, EPlOGLG00000024012, EPlOGLG00000024019, EPlOGLG00000024067, EPlOGLG00000024071, EPlOGLG00000024139, EPlOGLG00000024208, EPlOGLG00000024230, EPlOGLG00000024253, EPlOGLG00000024277, EPlOGLG00000024290, EPlOGLG00000024319, EPlOGLG00000024417, EPlOGLG00000024418, EPlOGLG00000024468, EPlOGLG00000024472, EPlOGLG00000024501, EPlOGLG00000024576,
EPlOGLG00000024583, EPlOGLG00000024601, EPlOGLG00000024607, EPlOGLG00000024609, EPlOGLG00000024752, EPlOGLG00000024762, EPlOGLG00000024954, EPlOGLG00000024955, EPlOGLG00000024983, EPlOGLG00000024984, EPlOGLG00000024986, EPlOGLG00000025001, EPlOGLG00000025041, EPlOGLG00000025070, EPlOGLG00000025143, EPlOGLG00000025152, EPlOGLG00000025208, EPlOGLG00000025215, EPlOGLG00000025256, EPlOGLG00000025266, EPlOGLG00000025276, EPlOGLG00000025278, EPlOGLG00000025306, EPlOGLG00000025338, EPlOGLG00000025343,
EPlOGLG00000025372, EPlOGLG00000025373, EPlOGLG00000025374, EPlOGLG00000025409, EPlOGLG00000025428, EPlOGLG00000025431, EPlOGLG00000025432, EPlOGLG00000025435, EPlOGLG00000025440, EPlOGLG00000025446, EPlOGLG00000025447, EPlOGLG00000025450, EPlOGLG00000025452, EPlOGLG00000025457, EPlOGLG00000025467, EPlOGLG00000025481, EPlOGLG00000025491, EPlOGLG00000025588, EPlOGLG00000025597, EPlOGLG00000025632, EPlOGLG00000025891, EPlOGLG00000025939, EPlOGLG00000026021, EPlOGLG00000026278, EPlOGLG00000026301,
EPlOGLG00000026305, EPlOGLG00000026307, EPlOGLG00000026319, EPlOGLG00000026323, EPlOGLG00000026340, EPlOGLG00000026342, EPlOGLG00000026349, EPlOGLG00000026614, EPlOGLG00000026681, EPlOGLG00000026739, EPlOGLG00000026806, EPlOGLG00000026814, EPlOGLG00000026821, EPlOGLG00000026936, EPlOGLG00000026967, EPlOGLG00000026972, EPlOGLG00000027006, EPlOGLG00000027025, EPlOGLG00000027027, EPlOGLG00000027045, EPlOGLG00000027059, EPlOGLG00000027062, EPlOGLG00000027064, EPlOGLG00000027096, EPlOGLG00000027147,
EPlOGLG00000027315, EPlOGLG00000027515, EPlOGLG00000027688, EPlOGLG00000027732, EPlOGLG00000027954, EPlOGLG00000028013, EPlOGLG00000028090, EPlOGLG00000028124, EPlOGLG00000028171, EPlOGLG00000028185, EPlOGLG00000028234, EPlOGLG00000028341, EPlOGLG00000028607, EPlOGLG00000028650, EPlOGLG00000028656, EPlOGLG00000028736, EPlOGLG00000028740, EPlOGLG00000028856, EPlOGLG00000028989, EPlOGLG00000029227, EPlOGLG00000029276, EPlOGLG00000029293, EPlOGLG00000029297, EPlOGLG00000029337, EPlOGLG00000029387,
EPlOGLG00000029389, EPlOGLG00000029394, EPlOGLG00000029426, EPlOGLG00000029429, EPlOGLG00000029430, EPlOGLG00000029438, EPlOGLG00000029441, EPlOGLG00000029488, EPlOGLG00000029517, EPlOGLG00000029531, EPlOGLG00000029541, EPlOGLG00000029550, EPlOGLG00000029580, EPlOGLG00000029614, EPlOGLG00000029675, EPlOGLG00000029696, EPlOGLG00000029700, EPlOGLG00000029856, EPlOGLG00000029876, EPlOGLG00000029895, EPlOGLG00000029912, EPlOGLG00000029913, EPlOGLG00000029923, EPlOGLG00000029926, EPlOGLG00000029974,
EPlOGLG00000029978, EPlOGLG00000029981, EPlOGLG00000030042, EPlOGLG00000030050, EPlOGLG00000030051, EPlOGLG00000030054, EPlOGLG00000030099, EPlOGLG00000030232, EPlOGLG00000030375, EPlOGLG00000030440, EPlOGLG00000030441, EPlOGLG00000030443, EPlOGLG00000030452, EPlOGLG00000030456, EPlOGLG00000030473, EPlOGLG00000030524, EPlOGLG00000030532, EPlOGLG00000030584, EPlOGLG00000030586, EPlOGLG00000030614, EPlOGLG00000030620, EPlOGLG00000030651, EPlOGLG00000030663, EPlOGLG00000030677, EPlOGLG00000030743,
EPlOGLG00000030770, EPlOGLG00000030788, EPlOGLG00000030791, EPlOGLG00000030793, EPlOGLG00000030799, EPlOGLG00000030808, EPlOGLG00000030818, EPlOGLG00000030819, EPlOGLG00000030823, EPlOGLG00000030834, EPlOGLG00000030857, EPlOGLG00000030912, EPlOGLG00000031049, EPlOGLG00000031053, EPlOGLG00000031062, EPlOGLG00000031135, EPlOGLG00000031167, EPlOGLG00000031233, EPlOGLG00000031345, EPlOGLG00000031350, EPlOGLG00000031361, EPlOGLG00000031370, EPlOGLG00000031386, EPlOGLG00000031387, EPlOGLG00000031400,
EPlOGLG00000031408, EPlOGLG00000031409, EPlOGLG00000031412, EPlOGLG00000031424, EPlOGLG00000031430, EPlOGLG00000031452, EPlOGLG00000031484, EPlOGLG00000031528, EPlOGLG00000031551, EPlOGLG00000031552, EPlOGLG00000031564, EPlOGLG00000031583, EPlOGLG00000031679, EPlOGLG00000031704, EPlOGLG00000031774, EPlOGLG00000031776, EPlOGLG00000031802, EPlOGLG00000031812, EPlOGLG00000031890, EPlOGLG00000031911, EPlOGLG00000032060, EPlOGLG00000032081, EPlOGLG00000032105, EPlOGLG00000032161, EPlOGLG00000032173,
EPlOGLG00000032185, EPlOGLG00000032284, EPlOGLG00000032664, EPlOGLG00000032686, EPlOGLG00000032693, EPlOGLG00000032701, EPlOGLG00000032718, EPlOGLG00000032798, EPlOGLG00000032814, EPlOGLG00000033010, EPlOGLG00000033137, EPlOGLG00000033156, EPlOGLG00000033187, EPlOGLG00000033254, EPlOGLG00000033297, EPlOGLG00000033298, EPlOGLG00000033375, EPlOGLG00000033393, EPlOGLG00000033449, EPlOGLG00000033462, EPlOGLG00000033483, EPlOGLG00000033629, EPlOGLG00000033765, EPlOGLG00000033769, EPlOGLG00000033951,
EPlOGLG00000033967, EPlOGLG00000034003, EPlOGLG00000034059, EPlOGLG00000034169, EPlOGLG00000034503, EPlOGLG00000034707, EPlOGLG00000034768, EPlOGLG00000034839, EPlOGLG00000034874, EPlOGLG00000034996, EPlOGLG00000035048, EPlOGLG00000035056, EPlOGLG00000035063, EPlOGLG00000035146, EPlOGLG00000035207, EPlOGLG00000035463, EPlOGLG00000035491, EPlOGLG00000035521, EPlOGLG00000035531, EPlOGLG00000035549, EPlOGLG00000035590, EPlOGLG00000035599, EPlOGLG00000035629, EPlOGLG00000035643, EPlOGLG00000035652,
EPlOGLG00000035691, EPlOGLG00000035708, EPlOGLG00000035773, EPlOGLG00000035826, EPlOGLG00000035970, EPlOGLG00000035980, EPlOGLG00000036003, EPlOGLG00000036107, EPlOGLG00000036149, EPlOGLG00000036174, EPlOGLG00000036209, EPlOGLG00000036225, EPlOGLG00000036386, EPlOGLG00000036396, EPlOGLG00000036480, EPlOGLG00000036537, EPlOGLG00000036645, EPlOGLG00000036708, EPlOGLG00000036793, EPlOGLG00000036872, EPlOGLG00000036915, EPlOGLG00000036923, EPlOGLG00000036978, EPlOGLG00000037088, EPlOGLG00000037101,
EPlOGLG00000037163, EPlOGLG00000037203, EPlOGLG00000037358, EPlOGLG00000037363, EPlOGLG00000037468, EPlOGLG00000037469, EPlOGLG00000037501, EPlOGLG00000037541, EPlOGLG00000037632, EPlOGLG00000037841, EPlOGLG00000037853, EPlOGLG00000037911, EPlOGLG00000038101, EPlOGLG00000038150, EPlOGLG00000038156, EPlOGLG00000038171, EPlOGLG00000038180, EPlOGLG00000038192, EPlOGLG00000038196, EPlOGLG00000038227, EPlOGLG00000038235, EPlOGLG00000038353, EPlOGLG00000038373, EPlOGLG00000038489, EPlOGLG00000038509,
EPlOGLG00000038550, EPlOGLG00000038644, EPlOGLG00000038649, EPlOGLG00000038658, EPlOGLG00000038790, EPlOGLG00000038929, EPlOGLG00000038958, EPlOGLG00000039190, EPlOGLG00000039261, EPlOGLG00000039348, EPlOGLG00000039361, EPlOGLG00000039380, EPlOGLG00000039521, EPlOGLG00000039568, EPlOGLG00000039573, EPlOGLG00000039752, EPlOGLG00000039819, EPlOGLG00000039873, EPlOGLG00000039958, EPlOGLG00000040031, EPlOGLG00000040138, EPlOGLG00000040153, EPlOGLG00000040217, EPlOGLG00000040244, EPlOGLG00000040383,
EPlOGLG00000040399, EPlOGLG00000040406, EPlOGLG00000040481, EPlOGLG00000040486, EPlOGLG00000040661, EPlOGLG00000040685, EPlOGLG00000040719, EPlOGLG00000040721, EPlOGLG00000040724, EPlOGLG00000040939, EPlOGLG00000040940, EPlOGLG00000040943, EPlOGLG00000040952, EPlOGLG00000040964, EPlOGLG00000040966, EPlOGLG00000040975, EPlOGLG00000040976, EPlOGLG00000041013, EPlOGLG00000041022, EPlOGLG00000041030, EPlOGLG00000041031, EPlOGLG00000041033, EPlOGLG00000041035, EPlOGLG00000041045, EPlOGLG00000041063,
EPlOGLG00000041070, EPlOGLG00000041082, EPlOGLG00000041173, EPlOGLG00000041179, MCM7, MENG, MLO, Ogl11g0018M24_2, Ogl11g0039H06_16, Ogl12g0021P10_5, Ogl12g0089G06_4, ORGLA01G0000700, ORGLA01G0002900, ORGLA01G0003000, ORGLA01G0003500, ORGLA01G0003800, ORGLA01G0004100, ORGLA01G0006000, ORGLA01G0007100, ORGLA01G0007200, ORGLA01G0008800, ORGLA01G0009000, ORGLA01G0009800, ORGLA01G0010500, ORGLA01G0010700
